L-tryptophan biosynthesis in Seohaeicola zhoushanensis

Class: Amino-acid biosynthesis. Proteins placed by automatic annotation (unreviewed entries).

Sub-pathway: L-tryptophan from chorismate
Step 1 of 5: anthranilate synthase (EC 4.1.3.27). Genes: trpE (GCM10017056_26140, A0A8J3GYZ5)
  chorismate + L-glutamine = anthranilate + pyruvate + L-glutamate + H(+) [RHEA:21732]
Step 2 of 5: anthranilate phosphoribosyltransferase (EC 2.4.2.18). Genes: trpD (GCM10017056_33840, A0A8J3GZ47)
  N-(5-phospho-beta-D-ribosyl)anthranilate + diphosphate = 5-phospho-alpha-D-ribose 1-diphosphate + anthranilate [RHEA:11768]
Step 3 of 5: phosphoribosylanthranilate isomerase (EC 5.3.1.24). Genes: trpF (GCM10017056_04610, A0A8J3GU63)
  N-(5-phospho-beta-D-ribosyl)anthranilate = 1-(2-carboxyphenylamino)-1-deoxy-D-ribulose 5-phosphate [RHEA:21540]
Step 4 of 5: indole-3-glycerol-phosphate synthase (EC 4.1.1.48). Genes: trpC (GCM10017056_33860, A0A8J3GZP3)
  1-(2-carboxyphenylamino)-1-deoxy-D-ribulose 5-phosphate + H(+) = (1S,2R)-1-C-(indol-3-yl)glycerol 3-phosphate + CO2 + H2O [RHEA:23476]
Step 5 of 5: tryptophan synthase (EC 4.2.1.20). Genes: trpB (GCM10017056_04590, A0A8J3GTV6), trpA (GCM10017056_02280, A0A8J3GU82)
  (1S,2R)-1-C-(indol-3-yl)glycerol 3-phosphate + L-serine = D-glyceraldehyde 3-phosphate + L-tryptophan + H2O [RHEA:10532]
